ecModel_batch_curated (Yeast-Species-GEMs, ec_Dekkera_bruxellensis_GEM): Reactions with no subsystem (part 14 of 17)
Organism: Brettanomyces bruxellensis
3295 reactions and 604 genes.

reaction | equation | compartment | EC | gene rule | PMID
phosphatidylcholine (1-18:0, 2-16:1) transport, ER membrane-lipid particle | phosphatidylcholine (1-18:0, 2-16:1) [endoplasmic reticulum membrane] -> phosphatidylcholine (1-18:0, 2-16:1) [lipid particle] | several | - | - | -
phosphatidylcholine (1-18:0, 2-16:1) transport, ER membrane-lipid particle (reversible) | phosphatidylcholine (1-18:0, 2-16:1) [lipid particle] -> phosphatidylcholine (1-18:0, 2-16:1) [endoplasmic reticulum membrane] | several | - | - | -
phosphatidylcholine (1-18:0, 2-16:1) transport, ER membrane-mitochondrial membrane | phosphatidylcholine (1-18:0, 2-16:1) [endoplasmic reticulum membrane] -> phosphatidylcholine (1-18:0, 2-16:1) [mitochondrial membrane] | several | - | - | -
phosphatidylcholine (1-18:0, 2-16:1) transport, ER membrane-cell envelope | phosphatidylcholine (1-18:0, 2-16:1) [endoplasmic reticulum membrane] -> phosphatidylcholine (1-18:0, 2-16:1) [cell envelope] | several | - | - | -
phosphatidylcholine (1-18:0, 2-16:1) transport, ER membrane-cell envelope (reversible) | phosphatidylcholine (1-18:0, 2-16:1) [cell envelope] -> phosphatidylcholine (1-18:0, 2-16:1) [endoplasmic reticulum membrane] | several | - | - | -
lysoPC acyltransferase (1-18:0, 2-18:1), mitochondrial membrane | 1-acylglycerophosphocholine (18:0) + oleoyl-CoA -> phosphatidylcholine (1-18:0, 2-18:1) + CoA | mitochondrial membrane | - | - | -
phosphatidylcholine (1-18:0, 2-18:1) transport, ER membrane-mitochondrial membrane (reversible) | phosphatidylcholine (1-18:0, 2-18:1) [mitochondrial membrane] -> phosphatidylcholine (1-18:0, 2-18:1) [endoplasmic reticulum membrane] | several | - | - | -
phosphatidylcholine (1-18:0, 2-18:1) transport, ER membrane-lipid particle | phosphatidylcholine (1-18:0, 2-18:1) [endoplasmic reticulum membrane] -> phosphatidylcholine (1-18:0, 2-18:1) [lipid particle] | several | - | - | -
phosphatidylcholine (1-18:0, 2-18:1) transport, ER membrane-lipid particle (reversible) | phosphatidylcholine (1-18:0, 2-18:1) [lipid particle] -> phosphatidylcholine (1-18:0, 2-18:1) [endoplasmic reticulum membrane] | several | - | - | -
phosphatidylcholine (1-18:0, 2-18:1) transport, ER membrane-mitochondrial membrane | phosphatidylcholine (1-18:0, 2-18:1) [endoplasmic reticulum membrane] -> phosphatidylcholine (1-18:0, 2-18:1) [mitochondrial membrane] | several | - | - | -
phosphatidylcholine (1-18:0, 2-18:1) transport, ER membrane-cell envelope | phosphatidylcholine (1-18:0, 2-18:1) [endoplasmic reticulum membrane] -> phosphatidylcholine (1-18:0, 2-18:1) [cell envelope] | several | - | - | -
phosphatidylcholine (1-18:0, 2-18:1) transport, ER membrane-cell envelope (reversible) | phosphatidylcholine (1-18:0, 2-18:1) [cell envelope] -> phosphatidylcholine (1-18:0, 2-18:1) [endoplasmic reticulum membrane] | several | - | - | -
lysoPC acyltransferase (1-18:1, 2-16:1), mitochondrial membrane | 1-acylglycerophosphocholine (18:1) + palmitoleoyl-CoA(4-) -> phosphatidylcholine (1-18:1, 2-16:1) + CoA | mitochondrial membrane | - | - | -
phosphatidylcholine (1-18:1, 2-16:1) transport, ER membrane-mitochondrial membrane (reversible) | phosphatidylcholine (1-18:1, 2-16:1) [mitochondrial membrane] -> phosphatidylcholine (1-18:1, 2-16:1) [endoplasmic reticulum membrane] | several | - | - | -
phosphatidylcholine (1-18:1, 2-16:1) transport, ER membrane-lipid particle | phosphatidylcholine (1-18:1, 2-16:1) [endoplasmic reticulum membrane] -> phosphatidylcholine (1-18:1, 2-16:1) [lipid particle] | several | - | - | -
phosphatidylcholine (1-18:1, 2-16:1) transport, ER membrane-lipid particle (reversible) | phosphatidylcholine (1-18:1, 2-16:1) [lipid particle] -> phosphatidylcholine (1-18:1, 2-16:1) [endoplasmic reticulum membrane] | several | - | - | -
phosphatidylcholine (1-18:1, 2-16:1) transport, ER membrane-mitochondrial membrane | phosphatidylcholine (1-18:1, 2-16:1) [endoplasmic reticulum membrane] -> phosphatidylcholine (1-18:1, 2-16:1) [mitochondrial membrane] | several | - | - | -
phosphatidylcholine (1-18:1, 2-16:1) transport, ER membrane-cell envelope | phosphatidylcholine (1-18:1, 2-16:1) [endoplasmic reticulum membrane] -> phosphatidylcholine (1-18:1, 2-16:1) [cell envelope] | several | - | - | -
phosphatidylcholine (1-18:1, 2-16:1) transport, ER membrane-cell envelope (reversible) | phosphatidylcholine (1-18:1, 2-16:1) [cell envelope] -> phosphatidylcholine (1-18:1, 2-16:1) [endoplasmic reticulum membrane] | several | - | - | -
lysoPC acyltransferase (1-18:1, 2-18:1), mitochondrial membrane | 1-acylglycerophosphocholine (18:1) + oleoyl-CoA -> phosphatidylcholine (1-18:1, 2-18:1) + CoA | mitochondrial membrane | - | - | -
phosphatidylcholine (1-18:1, 2-18:1) transport, ER membrane-mitochondrial membrane (reversible) | phosphatidylcholine (1-18:1, 2-18:1) [mitochondrial membrane] -> phosphatidylcholine (1-18:1, 2-18:1) [endoplasmic reticulum membrane] | several | - | - | -
phosphatidylcholine (1-18:1, 2-18:1) transport, ER membrane-lipid particle | phosphatidylcholine (1-18:1, 2-18:1) [endoplasmic reticulum membrane] -> phosphatidylcholine (1-18:1, 2-18:1) [lipid particle] | several | - | - | -
phosphatidylcholine (1-18:1, 2-18:1) transport, ER membrane-lipid particle (reversible) | phosphatidylcholine (1-18:1, 2-18:1) [lipid particle] -> phosphatidylcholine (1-18:1, 2-18:1) [endoplasmic reticulum membrane] | several | - | - | -
phosphatidylcholine (1-18:1, 2-18:1) transport, ER membrane-mitochondrial membrane | phosphatidylcholine (1-18:1, 2-18:1) [endoplasmic reticulum membrane] -> phosphatidylcholine (1-18:1, 2-18:1) [mitochondrial membrane] | several | - | - | -
phosphatidylcholine (1-18:1, 2-18:1) transport, ER membrane-cell envelope | phosphatidylcholine (1-18:1, 2-18:1) [endoplasmic reticulum membrane] -> phosphatidylcholine (1-18:1, 2-18:1) [cell envelope] | several | - | - | -
phosphatidylcholine (1-18:1, 2-18:1) transport, ER membrane-cell envelope (reversible) | phosphatidylcholine (1-18:1, 2-18:1) [cell envelope] -> phosphatidylcholine (1-18:1, 2-18:1) [endoplasmic reticulum membrane] | several | - | - | -
malonyl-CoA transport, cytoplasm-ER membrane | malonyl-CoA [cytoplasm] -> malonyl-CoA [endoplasmic reticulum membrane] | several | - | - | -
malonyl-CoA transport, cytoplasm-ER membrane (reversible) | malonyl-CoA [endoplasmic reticulum membrane] -> malonyl-CoA [cytoplasm] | several | - | - | -
lauroyl-CoA transport, cytoplasm-ER membrane | lauroyl-CoA [cytoplasm] -> lauroyl-CoA [endoplasmic reticulum membrane] | several | - | - | -
lauroyl-CoA transport, cytoplasm-ER membrane (reversible) | lauroyl-CoA [endoplasmic reticulum membrane] -> lauroyl-CoA [cytoplasm] | several | - | - | -
lauroyl-CoA transport, cytoplasm-lipid particle | lauroyl-CoA [cytoplasm] -> lauroyl-CoA [lipid particle] | several | - | - | -
lauroyl-CoA transport, cytoplasm-lipid particle (reversible) | lauroyl-CoA [lipid particle] -> lauroyl-CoA [cytoplasm] | several | - | - | -
myristoyl-CoA transport, cytoplasm-ER membrane | myristoyl-CoA [cytoplasm] -> myristoyl-CoA [endoplasmic reticulum membrane] | several | - | - | -
myristoyl-CoA transport, cytoplasm-ER membrane (reversible) | myristoyl-CoA [endoplasmic reticulum membrane] -> myristoyl-CoA [cytoplasm] | several | - | - | -
myristoyl-CoA transport, cytoplasm-lipid particle | myristoyl-CoA [cytoplasm] -> myristoyl-CoA [lipid particle] | several | - | - | -
myristoyl-CoA transport, cytoplasm-lipid particle (reversible) | myristoyl-CoA [lipid particle] -> myristoyl-CoA [cytoplasm] | several | - | - | -
palmitoleoyl-CoA transport, cytoplasm-ER membrane | palmitoleoyl-CoA(4-) [cytoplasm] -> palmitoleoyl-CoA(4-) [endoplasmic reticulum membrane] | several | - | - | -
palmitoleoyl-CoA transport, cytoplasm-ER membrane (reversible) | palmitoleoyl-CoA(4-) [endoplasmic reticulum membrane] -> palmitoleoyl-CoA(4-) [cytoplasm] | several | - | - | -
palmitoleoyl-CoA transport, cytoplasm-lipid particle | palmitoleoyl-CoA(4-) [cytoplasm] -> palmitoleoyl-CoA(4-) [lipid particle] | several | - | - | -
palmitoleoyl-CoA transport, cytoplasm-lipid particle (reversible) | palmitoleoyl-CoA(4-) [lipid particle] -> palmitoleoyl-CoA(4-) [cytoplasm] | several | - | - | -
palmitoleoyl-CoA transport, cytoplasm-mitochondrial membrane | palmitoleoyl-CoA(4-) [cytoplasm] -> palmitoleoyl-CoA(4-) [mitochondrial membrane] | several | - | - | -
palmitoleoyl-CoA transport, cytoplasm-mitochondrial membrane (reversible) | palmitoleoyl-CoA(4-) [mitochondrial membrane] -> palmitoleoyl-CoA(4-) [cytoplasm] | several | - | - | -
oleoyl-CoA transport, cytoplasm-ER membrane | oleoyl-CoA [cytoplasm] -> oleoyl-CoA [endoplasmic reticulum membrane] | several | - | - | -
oleoyl-CoA transport, cytoplasm-ER membrane (reversible) | oleoyl-CoA [endoplasmic reticulum membrane] -> oleoyl-CoA [cytoplasm] | several | - | - | -
oleoyl-CoA transport, cytoplasm-lipid particle | oleoyl-CoA [cytoplasm] -> oleoyl-CoA [lipid particle] | several | - | - | -
oleoyl-CoA transport, cytoplasm-lipid particle (reversible) | oleoyl-CoA [lipid particle] -> oleoyl-CoA [cytoplasm] | several | - | - | -
oleoyl-CoA transport, cytoplasm-mitochondrial membrane | oleoyl-CoA [cytoplasm] -> oleoyl-CoA [mitochondrial membrane] | several | - | - | -
oleoyl-CoA transport, cytoplasm-mitochondrial membrane (reversible) | oleoyl-CoA [mitochondrial membrane] -> oleoyl-CoA [cytoplasm] | several | - | - | -
icosanoyl-CoA transport, cytoplasm-ER membrane | icosanoyl-CoA [cytoplasm] -> icosanoyl-CoA [endoplasmic reticulum membrane] | several | - | - | -
icosanoyl-CoA transport, cytoplasm-ER membrane (reversible) | icosanoyl-CoA [endoplasmic reticulum membrane] -> icosanoyl-CoA [cytoplasm] | several | - | - | -
icosanoyl-CoA transport, cell envelope-cytoplasm (reversible) | icosanoyl-CoA [cytoplasm] -> icosanoyl-CoA [cell envelope] | several | - | - | -
icosanoyl-CoA transport, cell envelope-cytoplasm | icosanoyl-CoA [cell envelope] -> icosanoyl-CoA [cytoplasm] | several | - | - | -
CDP-ethanolamine transport, cytoplasm-ER membrane | CDP-ethanolamine [cytoplasm] -> CDP-ethanolamine [endoplasmic reticulum membrane] | several | - | - | -
CDP-ethanolamine transport, cytoplasm-ER membrane (reversible) | CDP-ethanolamine [endoplasmic reticulum membrane] -> CDP-ethanolamine [cytoplasm] | several | - | - | -
CDP-choline transport, cytoplasm-ER membrane | CDP-choline [cytoplasm] -> CDP-choline [endoplasmic reticulum membrane] | several | - | - | -
CDP-choline transport, cytoplasm-ER membrane (reversible) | CDP-choline [endoplasmic reticulum membrane] -> CDP-choline [cytoplasm] | several | - | - | -
diglyceride (1-16:0, 2-16:1) transport, cytoplasm-ER membrane | diglyceride (1-16:0, 2-16:1) [cytoplasm] -> diglyceride (1-16:0, 2-16:1) [endoplasmic reticulum membrane] | several | - | - | -
diglyceride (1-16:0, 2-16:1) transport, ER membrane-Golgi membrane | diglyceride (1-16:0, 2-16:1) [endoplasmic reticulum membrane] -> diglyceride (1-16:0, 2-16:1) [Golgi membrane] | several | - | - | -
diglyceride (1-16:0, 2-16:1) transport, ER membrane-Golgi membrane (reversible) | diglyceride (1-16:0, 2-16:1) [Golgi membrane] -> diglyceride (1-16:0, 2-16:1) [endoplasmic reticulum membrane] | several | - | - | -
diglyceride (1-16:0, 2-16:1) [endoplasmic reticulum membrane] SLIME rxn | diglyceride (1-16:0, 2-16:1) [endoplasmic reticulum membrane] -> 0.568922 diglyceride backbone [endoplasmic reticulum membrane] + 0.256429 C16:0 chain [cytoplasm] + 0.254413 C16:1 chain [cytoplasm] | several | - | - | -
diglyceride transport | diglyceride backbone [endoplasmic reticulum membrane] -> diglyceride backbone [cytoplasm] | several | - | - | -
diglyceride (1-16:0, 2-16:1) transport, cytoplasm-ER membrane (reversible) | diglyceride (1-16:0, 2-16:1) [endoplasmic reticulum membrane] -> diglyceride (1-16:0, 2-16:1) [cytoplasm] | several | - | - | -
diglyceride (1-16:0, 2-16:1) transport, cytoplasm-lipid particle | diglyceride (1-16:0, 2-16:1) [cytoplasm] -> diglyceride (1-16:0, 2-16:1) [lipid particle] | several | - | - | -
diglyceride (1-16:0, 2-16:1) transport, cytoplasm-lipid particle (reversible) | diglyceride (1-16:0, 2-16:1) [lipid particle] -> diglyceride (1-16:0, 2-16:1) [cytoplasm] | several | - | - | -
diglyceride (1-16:0, 2-16:1) transport, nucleus-cytoplasm (reversible) | diglyceride (1-16:0, 2-16:1) [cytoplasm] -> diglyceride (1-16:0, 2-16:1) [nucleus] | several | - | - | -
diglyceride (1-16:0, 2-16:1) transport, nucleus-cytoplasm | diglyceride (1-16:0, 2-16:1) [nucleus] -> diglyceride (1-16:0, 2-16:1) [cytoplasm] | several | - | - | -
diglyceride (1-16:0, 2-16:1) transport, mitochondrial membrane-cytoplasm (reversible) | diglyceride (1-16:0, 2-16:1) [cytoplasm] -> diglyceride (1-16:0, 2-16:1) [mitochondrial membrane] | several | - | - | -
diglyceride (1-16:0, 2-16:1) transport, mitochondrial membrane-cytoplasm | diglyceride (1-16:0, 2-16:1) [mitochondrial membrane] -> diglyceride (1-16:0, 2-16:1) [cytoplasm] | several | - | - | -
diglyceride (1-16:1, 2-16:1) transport, cytoplasm-ER membrane | diglyceride (1-16:1, 2-16:1) [cytoplasm] -> diglyceride (1-16:1, 2-16:1) [endoplasmic reticulum membrane] | several | - | - | -
diglyceride (1-16:1, 2-16:1) transport, ER membrane-Golgi membrane | diglyceride (1-16:1, 2-16:1) [endoplasmic reticulum membrane] -> diglyceride (1-16:1, 2-16:1) [Golgi membrane] | several | - | - | -
diglyceride (1-16:1, 2-16:1) transport, ER membrane-Golgi membrane (reversible) | diglyceride (1-16:1, 2-16:1) [Golgi membrane] -> diglyceride (1-16:1, 2-16:1) [endoplasmic reticulum membrane] | several | - | - | -
diglyceride (1-16:1, 2-16:1) [endoplasmic reticulum membrane] SLIME rxn | diglyceride (1-16:1, 2-16:1) [endoplasmic reticulum membrane] -> 0.56489 diglyceride backbone [endoplasmic reticulum membrane] + 0.508826 C16:1 chain [cytoplasm] | several | - | - | -
diglyceride (1-16:1, 2-16:1) transport, cytoplasm-ER membrane (reversible) | diglyceride (1-16:1, 2-16:1) [endoplasmic reticulum membrane] -> diglyceride (1-16:1, 2-16:1) [cytoplasm] | several | - | - | -
diglyceride (1-16:1, 2-16:1) transport, cytoplasm-lipid particle | diglyceride (1-16:1, 2-16:1) [cytoplasm] -> diglyceride (1-16:1, 2-16:1) [lipid particle] | several | - | - | -
diglyceride (1-16:1, 2-16:1) transport, cytoplasm-lipid particle (reversible) | diglyceride (1-16:1, 2-16:1) [lipid particle] -> diglyceride (1-16:1, 2-16:1) [cytoplasm] | several | - | - | -
diglyceride (1-16:1, 2-16:1) transport, nucleus-cytoplasm (reversible) | diglyceride (1-16:1, 2-16:1) [cytoplasm] -> diglyceride (1-16:1, 2-16:1) [nucleus] | several | - | - | -
diglyceride (1-16:1, 2-16:1) transport, nucleus-cytoplasm | diglyceride (1-16:1, 2-16:1) [nucleus] -> diglyceride (1-16:1, 2-16:1) [cytoplasm] | several | - | - | -
diglyceride (1-16:1, 2-16:1) transport, mitochondrial membrane-cytoplasm (reversible) | diglyceride (1-16:1, 2-16:1) [cytoplasm] -> diglyceride (1-16:1, 2-16:1) [mitochondrial membrane] | several | - | - | -
diglyceride (1-16:1, 2-16:1) transport, mitochondrial membrane-cytoplasm | diglyceride (1-16:1, 2-16:1) [mitochondrial membrane] -> diglyceride (1-16:1, 2-16:1) [cytoplasm] | several | - | - | -
diglyceride (1-18:0, 2-16:1) transport, cytoplasm-ER membrane | diglyceride (1-18:0, 2-16:1) [cytoplasm] -> diglyceride (1-18:0, 2-16:1) [endoplasmic reticulum membrane] | several | - | - | -
diglyceride (1-18:0, 2-16:1) transport, ER membrane-Golgi membrane | diglyceride (1-18:0, 2-16:1) [endoplasmic reticulum membrane] -> diglyceride (1-18:0, 2-16:1) [Golgi membrane] | several | - | - | -
diglyceride (1-18:0, 2-16:1) transport, ER membrane-Golgi membrane (reversible) | diglyceride (1-18:0, 2-16:1) [Golgi membrane] -> diglyceride (1-18:0, 2-16:1) [endoplasmic reticulum membrane] | several | - | - | -
diglyceride (1-18:0, 2-16:1) [endoplasmic reticulum membrane] SLIME rxn | diglyceride (1-18:0, 2-16:1) [endoplasmic reticulum membrane] -> 0.59496 diglyceride backbone [endoplasmic reticulum membrane] + 0.254413 C16:1 chain [cytoplasm] + 0.284483 C18:0 chain [cytoplasm] | several | - | - | -
diglyceride (1-18:0, 2-16:1) transport, cytoplasm-ER membrane (reversible) | diglyceride (1-18:0, 2-16:1) [endoplasmic reticulum membrane] -> diglyceride (1-18:0, 2-16:1) [cytoplasm] | several | - | - | -
diglyceride (1-18:0, 2-16:1) transport, cytoplasm-lipid particle | diglyceride (1-18:0, 2-16:1) [cytoplasm] -> diglyceride (1-18:0, 2-16:1) [lipid particle] | several | - | - | -
diglyceride (1-18:0, 2-16:1) transport, cytoplasm-lipid particle (reversible) | diglyceride (1-18:0, 2-16:1) [lipid particle] -> diglyceride (1-18:0, 2-16:1) [cytoplasm] | several | - | - | -
diglyceride (1-18:0, 2-16:1) transport, nucleus-cytoplasm (reversible) | diglyceride (1-18:0, 2-16:1) [cytoplasm] -> diglyceride (1-18:0, 2-16:1) [nucleus] | several | - | - | -
diglyceride (1-18:0, 2-16:1) transport, nucleus-cytoplasm | diglyceride (1-18:0, 2-16:1) [nucleus] -> diglyceride (1-18:0, 2-16:1) [cytoplasm] | several | - | - | -
diglyceride (1-18:0, 2-16:1) transport, mitochondrial membrane-cytoplasm (reversible) | diglyceride (1-18:0, 2-16:1) [cytoplasm] -> diglyceride (1-18:0, 2-16:1) [mitochondrial membrane] | several | - | - | -
diglyceride (1-18:0, 2-16:1) transport, mitochondrial membrane-cytoplasm | diglyceride (1-18:0, 2-16:1) [mitochondrial membrane] -> diglyceride (1-18:0, 2-16:1) [cytoplasm] | several | - | - | -
diglyceride (1-18:1, 2-16:1) transport, cytoplasm-ER membrane | diglyceride (1-18:1, 2-16:1) [cytoplasm] -> diglyceride (1-18:1, 2-16:1) [endoplasmic reticulum membrane] | several | - | - | -
diglyceride (1-18:1, 2-16:1) transport, ER membrane-Golgi membrane | diglyceride (1-18:1, 2-16:1) [endoplasmic reticulum membrane] -> diglyceride (1-18:1, 2-16:1) [Golgi membrane] | several | - | - | -
diglyceride (1-18:1, 2-16:1) transport, ER membrane-Golgi membrane (reversible) | diglyceride (1-18:1, 2-16:1) [Golgi membrane] -> diglyceride (1-18:1, 2-16:1) [endoplasmic reticulum membrane] | several | - | - | -
diglyceride (1-18:1, 2-16:1) [endoplasmic reticulum membrane] SLIME rxn | diglyceride (1-18:1, 2-16:1) [endoplasmic reticulum membrane] -> 0.592944 diglyceride backbone [endoplasmic reticulum membrane] + 0.254413 C16:1 chain [cytoplasm] + 0.282467 C18:1 chain [cytoplasm] | several | - | - | -
diglyceride (1-18:1, 2-16:1) transport, cytoplasm-ER membrane (reversible) | diglyceride (1-18:1, 2-16:1) [endoplasmic reticulum membrane] -> diglyceride (1-18:1, 2-16:1) [cytoplasm] | several | - | - | -
diglyceride (1-18:1, 2-16:1) transport, cytoplasm-lipid particle | diglyceride (1-18:1, 2-16:1) [cytoplasm] -> diglyceride (1-18:1, 2-16:1) [lipid particle] | several | - | - | -
diglyceride (1-18:1, 2-16:1) transport, cytoplasm-lipid particle (reversible) | diglyceride (1-18:1, 2-16:1) [lipid particle] -> diglyceride (1-18:1, 2-16:1) [cytoplasm] | several | - | - | -
diglyceride (1-18:1, 2-16:1) transport, nucleus-cytoplasm (reversible) | diglyceride (1-18:1, 2-16:1) [cytoplasm] -> diglyceride (1-18:1, 2-16:1) [nucleus] | several | - | - | -
diglyceride (1-18:1, 2-16:1) transport, nucleus-cytoplasm | diglyceride (1-18:1, 2-16:1) [nucleus] -> diglyceride (1-18:1, 2-16:1) [cytoplasm] | several | - | - | -
diglyceride (1-18:1, 2-16:1) transport, mitochondrial membrane-cytoplasm (reversible) | diglyceride (1-18:1, 2-16:1) [cytoplasm] -> diglyceride (1-18:1, 2-16:1) [mitochondrial membrane] | several | - | - | -
diglyceride (1-18:1, 2-16:1) transport, mitochondrial membrane-cytoplasm | diglyceride (1-18:1, 2-16:1) [mitochondrial membrane] -> diglyceride (1-18:1, 2-16:1) [cytoplasm] | several | - | - | -
diglyceride (1-16:0, 2-18:1) transport, cytoplasm-ER membrane | diglyceride (1-16:0, 2-18:1) [cytoplasm] -> diglyceride (1-16:0, 2-18:1) [endoplasmic reticulum membrane] | several | - | - | -
diglyceride (1-16:0, 2-18:1) transport, ER membrane-Golgi membrane | diglyceride (1-16:0, 2-18:1) [endoplasmic reticulum membrane] -> diglyceride (1-16:0, 2-18:1) [Golgi membrane] | several | - | - | -
diglyceride (1-16:0, 2-18:1) transport, ER membrane-Golgi membrane (reversible) | diglyceride (1-16:0, 2-18:1) [Golgi membrane] -> diglyceride (1-16:0, 2-18:1) [endoplasmic reticulum membrane] | several | - | - | -
diglyceride (1-16:0, 2-18:1) [endoplasmic reticulum membrane] SLIME rxn | diglyceride (1-16:0, 2-18:1) [endoplasmic reticulum membrane] -> 0.59496 diglyceride backbone [endoplasmic reticulum membrane] + 0.256429 C16:0 chain [cytoplasm] + 0.282467 C18:1 chain [cytoplasm] | several | - | - | -
diglyceride (1-16:0, 2-18:1) transport, cytoplasm-ER membrane (reversible) | diglyceride (1-16:0, 2-18:1) [endoplasmic reticulum membrane] -> diglyceride (1-16:0, 2-18:1) [cytoplasm] | several | - | - | -
diglyceride (1-16:0, 2-18:1) transport, cytoplasm-lipid particle | diglyceride (1-16:0, 2-18:1) [cytoplasm] -> diglyceride (1-16:0, 2-18:1) [lipid particle] | several | - | - | -
diglyceride (1-16:0, 2-18:1) transport, cytoplasm-lipid particle (reversible) | diglyceride (1-16:0, 2-18:1) [lipid particle] -> diglyceride (1-16:0, 2-18:1) [cytoplasm] | several | - | - | -
diglyceride (1-16:0, 2-18:1) transport, nucleus-cytoplasm (reversible) | diglyceride (1-16:0, 2-18:1) [cytoplasm] -> diglyceride (1-16:0, 2-18:1) [nucleus] | several | - | - | -
diglyceride (1-16:0, 2-18:1) transport, nucleus-cytoplasm | diglyceride (1-16:0, 2-18:1) [nucleus] -> diglyceride (1-16:0, 2-18:1) [cytoplasm] | several | - | - | -
diglyceride (1-16:0, 2-18:1) transport, mitochondrial membrane-cytoplasm (reversible) | diglyceride (1-16:0, 2-18:1) [cytoplasm] -> diglyceride (1-16:0, 2-18:1) [mitochondrial membrane] | several | - | - | -
diglyceride (1-16:0, 2-18:1) transport, mitochondrial membrane-cytoplasm | diglyceride (1-16:0, 2-18:1) [mitochondrial membrane] -> diglyceride (1-16:0, 2-18:1) [cytoplasm] | several | - | - | -
diglyceride (1-16:1, 2-18:1) transport, cytoplasm-ER membrane | diglyceride (1-16:1, 2-18:1) [cytoplasm] -> diglyceride (1-16:1, 2-18:1) [endoplasmic reticulum membrane] | several | - | - | -
diglyceride (1-16:1, 2-18:1) transport, ER membrane-Golgi membrane | diglyceride (1-16:1, 2-18:1) [endoplasmic reticulum membrane] -> diglyceride (1-16:1, 2-18:1) [Golgi membrane] | several | - | - | -
diglyceride (1-16:1, 2-18:1) transport, ER membrane-Golgi membrane (reversible) | diglyceride (1-16:1, 2-18:1) [Golgi membrane] -> diglyceride (1-16:1, 2-18:1) [endoplasmic reticulum membrane] | several | - | - | -
diglyceride (1-16:1, 2-18:1) [endoplasmic reticulum membrane] SLIME rxn | diglyceride (1-16:1, 2-18:1) [endoplasmic reticulum membrane] -> 0.592944 diglyceride backbone [endoplasmic reticulum membrane] + 0.254413 C16:1 chain [cytoplasm] + 0.282467 C18:1 chain [cytoplasm] | several | - | - | -
diglyceride (1-16:1, 2-18:1) transport, cytoplasm-ER membrane (reversible) | diglyceride (1-16:1, 2-18:1) [endoplasmic reticulum membrane] -> diglyceride (1-16:1, 2-18:1) [cytoplasm] | several | - | - | -
diglyceride (1-16:1, 2-18:1) transport, cytoplasm-lipid particle | diglyceride (1-16:1, 2-18:1) [cytoplasm] -> diglyceride (1-16:1, 2-18:1) [lipid particle] | several | - | - | -
diglyceride (1-16:1, 2-18:1) transport, cytoplasm-lipid particle (reversible) | diglyceride (1-16:1, 2-18:1) [lipid particle] -> diglyceride (1-16:1, 2-18:1) [cytoplasm] | several | - | - | -
diglyceride (1-16:1, 2-18:1) transport, nucleus-cytoplasm (reversible) | diglyceride (1-16:1, 2-18:1) [cytoplasm] -> diglyceride (1-16:1, 2-18:1) [nucleus] | several | - | - | -
diglyceride (1-16:1, 2-18:1) transport, nucleus-cytoplasm | diglyceride (1-16:1, 2-18:1) [nucleus] -> diglyceride (1-16:1, 2-18:1) [cytoplasm] | several | - | - | -
diglyceride (1-16:1, 2-18:1) transport, mitochondrial membrane-cytoplasm (reversible) | diglyceride (1-16:1, 2-18:1) [cytoplasm] -> diglyceride (1-16:1, 2-18:1) [mitochondrial membrane] | several | - | - | -
diglyceride (1-16:1, 2-18:1) transport, mitochondrial membrane-cytoplasm | diglyceride (1-16:1, 2-18:1) [mitochondrial membrane] -> diglyceride (1-16:1, 2-18:1) [cytoplasm] | several | - | - | -
diglyceride (1-18:0, 2-18:1) transport, cytoplasm-ER membrane | diglyceride (1-18:0, 2-18:1) [cytoplasm] -> diglyceride (1-18:0, 2-18:1) [endoplasmic reticulum membrane] | several | - | - | -
diglyceride (1-18:0, 2-18:1) transport, ER membrane-Golgi membrane | diglyceride (1-18:0, 2-18:1) [endoplasmic reticulum membrane] -> diglyceride (1-18:0, 2-18:1) [Golgi membrane] | several | - | - | -
diglyceride (1-18:0, 2-18:1) transport, ER membrane-Golgi membrane (reversible) | diglyceride (1-18:0, 2-18:1) [Golgi membrane] -> diglyceride (1-18:0, 2-18:1) [endoplasmic reticulum membrane] | several | - | - | -
diglyceride (1-18:0, 2-18:1) [endoplasmic reticulum membrane] SLIME rxn | diglyceride (1-18:0, 2-18:1) [endoplasmic reticulum membrane] -> 0.623014 diglyceride backbone [endoplasmic reticulum membrane] + 0.284483 C18:0 chain [cytoplasm] + 0.282467 C18:1 chain [cytoplasm] | several | - | - | -
diglyceride (1-18:0, 2-18:1) transport, cytoplasm-ER membrane (reversible) | diglyceride (1-18:0, 2-18:1) [endoplasmic reticulum membrane] -> diglyceride (1-18:0, 2-18:1) [cytoplasm] | several | - | - | -
diglyceride (1-18:0, 2-18:1) transport, cytoplasm-lipid particle | diglyceride (1-18:0, 2-18:1) [cytoplasm] -> diglyceride (1-18:0, 2-18:1) [lipid particle] | several | - | - | -
diglyceride (1-18:0, 2-18:1) transport, cytoplasm-lipid particle (reversible) | diglyceride (1-18:0, 2-18:1) [lipid particle] -> diglyceride (1-18:0, 2-18:1) [cytoplasm] | several | - | - | -
diglyceride (1-18:0, 2-18:1) transport, nucleus-cytoplasm (reversible) | diglyceride (1-18:0, 2-18:1) [cytoplasm] -> diglyceride (1-18:0, 2-18:1) [nucleus] | several | - | - | -
diglyceride (1-18:0, 2-18:1) transport, nucleus-cytoplasm | diglyceride (1-18:0, 2-18:1) [nucleus] -> diglyceride (1-18:0, 2-18:1) [cytoplasm] | several | - | - | -
diglyceride (1-18:1, 2-18:1) transport, cytoplasm-ER membrane | diglyceride (1-18:1, 2-18:1) [cytoplasm] -> diglyceride (1-18:1, 2-18:1) [endoplasmic reticulum membrane] | several | - | - | -
diglyceride (1-18:1, 2-18:1) transport, ER membrane-Golgi membrane | diglyceride (1-18:1, 2-18:1) [endoplasmic reticulum membrane] -> diglyceride (1-18:1, 2-18:1) [Golgi membrane] | several | - | - | -
diglyceride (1-18:1, 2-18:1) transport, ER membrane-Golgi membrane (reversible) | diglyceride (1-18:1, 2-18:1) [Golgi membrane] -> diglyceride (1-18:1, 2-18:1) [endoplasmic reticulum membrane] | several | - | - | -
diglyceride (1-18:1, 2-18:1) [endoplasmic reticulum membrane] SLIME rxn | diglyceride (1-18:1, 2-18:1) [endoplasmic reticulum membrane] -> 0.620998 diglyceride backbone [endoplasmic reticulum membrane] + 0.564934 C18:1 chain [cytoplasm] | several | - | - | -
diglyceride (1-18:1, 2-18:1) transport, cytoplasm-ER membrane (reversible) | diglyceride (1-18:1, 2-18:1) [endoplasmic reticulum membrane] -> diglyceride (1-18:1, 2-18:1) [cytoplasm] | several | - | - | -
diglyceride (1-18:1, 2-18:1) transport, cytoplasm-lipid particle | diglyceride (1-18:1, 2-18:1) [cytoplasm] -> diglyceride (1-18:1, 2-18:1) [lipid particle] | several | - | - | -
diglyceride (1-18:1, 2-18:1) transport, cytoplasm-lipid particle (reversible) | diglyceride (1-18:1, 2-18:1) [lipid particle] -> diglyceride (1-18:1, 2-18:1) [cytoplasm] | several | - | - | -
diglyceride (1-18:1, 2-18:1) transport, nucleus-cytoplasm (reversible) | diglyceride (1-18:1, 2-18:1) [cytoplasm] -> diglyceride (1-18:1, 2-18:1) [nucleus] | several | - | - | -
diglyceride (1-18:1, 2-18:1) transport, nucleus-cytoplasm | diglyceride (1-18:1, 2-18:1) [nucleus] -> diglyceride (1-18:1, 2-18:1) [cytoplasm] | several | - | - | -
1-phosphatidyl-1D-myo-inositol (1-16:0, 2-16:1) transport, cytoplasm-ER membrane | 1-phosphatidyl-1D-myo-inositol (1-16:0, 2-16:1) [cytoplasm] -> 1-phosphatidyl-1D-myo-inositol (1-16:0, 2-16:1) [endoplasmic reticulum membrane] | several | - | - | -
1-phosphatidyl-1D-myo-inositol (1-16:0, 2-16:1) transport, ER membrane-Golgi membrane | 1-phosphatidyl-1D-myo-inositol (1-16:0, 2-16:1) [endoplasmic reticulum membrane] -> 1-phosphatidyl-1D-myo-inositol (1-16:0, 2-16:1) [Golgi membrane] | several | - | - | -
1-phosphatidyl-1D-myo-inositol (1-16:0, 2-16:1) transport, ER membrane-Golgi membrane (reversible) | 1-phosphatidyl-1D-myo-inositol (1-16:0, 2-16:1) [Golgi membrane] -> 1-phosphatidyl-1D-myo-inositol (1-16:0, 2-16:1) [endoplasmic reticulum membrane] | several | - | - | -
1-phosphatidyl-1D-myo-inositol (1-16:0, 2-16:1) transport, ER membrane-vacuolar membrane | 1-phosphatidyl-1D-myo-inositol (1-16:0, 2-16:1) [endoplasmic reticulum membrane] -> 1-phosphatidyl-1D-myo-inositol (1-16:0, 2-16:1) [vacuolar membrane] | several | - | - | -
1-phosphatidyl-1D-myo-inositol (1-16:0, 2-16:1) transport, ER membrane-vacuolar membrane (reversible) | 1-phosphatidyl-1D-myo-inositol (1-16:0, 2-16:1) [vacuolar membrane] -> 1-phosphatidyl-1D-myo-inositol (1-16:0, 2-16:1) [endoplasmic reticulum membrane] | several | - | - | -
1-phosphatidyl-1D-myo-inositol (1-16:0, 2-16:1) transport, ER membrane-cell envelope | 1-phosphatidyl-1D-myo-inositol (1-16:0, 2-16:1) [endoplasmic reticulum membrane] -> 1-phosphatidyl-1D-myo-inositol (1-16:0, 2-16:1) [cell envelope] | several | - | - | -
1-phosphatidyl-1D-myo-inositol (1-16:0, 2-16:1) transport, ER membrane-cell envelope (reversible) | 1-phosphatidyl-1D-myo-inositol (1-16:0, 2-16:1) [cell envelope] -> 1-phosphatidyl-1D-myo-inositol (1-16:0, 2-16:1) [endoplasmic reticulum membrane] | several | - | - | -
1-phosphatidyl-1D-myo-inositol (1-16:0, 2-16:1) transport, ER membrane-nucleus | 1-phosphatidyl-1D-myo-inositol (1-16:0, 2-16:1) [endoplasmic reticulum membrane] -> 1-phosphatidyl-1D-myo-inositol (1-16:0, 2-16:1) [nucleus] | several | - | - | -
1-phosphatidyl-1D-myo-inositol (1-16:0, 2-16:1) transport, ER membrane-nucleus (reversible) | 1-phosphatidyl-1D-myo-inositol (1-16:0, 2-16:1) [nucleus] -> 1-phosphatidyl-1D-myo-inositol (1-16:0, 2-16:1) [endoplasmic reticulum membrane] | several | - | - | -
1-phosphatidyl-1D-myo-inositol (1-16:0, 2-16:1) transport, cytoplasm-ER membrane (reversible) | 1-phosphatidyl-1D-myo-inositol (1-16:0, 2-16:1) [endoplasmic reticulum membrane] -> 1-phosphatidyl-1D-myo-inositol (1-16:0, 2-16:1) [cytoplasm] | several | - | - | -
1-phosphatidyl-1D-myo-inositol (1-16:1, 2-16:1) transport, cytoplasm-ER membrane | 1-phosphatidyl-1D-myo-inositol (1-16:1, 2-16:1) [cytoplasm] -> 1-phosphatidyl-1D-myo-inositol (1-16:1, 2-16:1) [endoplasmic reticulum membrane] | several | - | - | -
1-phosphatidyl-1D-myo-inositol (1-16:1, 2-16:1) transport, ER membrane-Golgi membrane | 1-phosphatidyl-1D-myo-inositol (1-16:1, 2-16:1) [endoplasmic reticulum membrane] -> 1-phosphatidyl-1D-myo-inositol (1-16:1, 2-16:1) [Golgi membrane] | several | - | - | -
1-phosphatidyl-1D-myo-inositol (1-16:1, 2-16:1) transport, ER membrane-Golgi membrane (reversible) | 1-phosphatidyl-1D-myo-inositol (1-16:1, 2-16:1) [Golgi membrane] -> 1-phosphatidyl-1D-myo-inositol (1-16:1, 2-16:1) [endoplasmic reticulum membrane] | several | - | - | -
1-phosphatidyl-1D-myo-inositol (1-16:1, 2-16:1) transport, ER membrane-vacuolar membrane | 1-phosphatidyl-1D-myo-inositol (1-16:1, 2-16:1) [endoplasmic reticulum membrane] -> 1-phosphatidyl-1D-myo-inositol (1-16:1, 2-16:1) [vacuolar membrane] | several | - | - | -
1-phosphatidyl-1D-myo-inositol (1-16:1, 2-16:1) transport, ER membrane-vacuolar membrane (reversible) | 1-phosphatidyl-1D-myo-inositol (1-16:1, 2-16:1) [vacuolar membrane] -> 1-phosphatidyl-1D-myo-inositol (1-16:1, 2-16:1) [endoplasmic reticulum membrane] | several | - | - | -
1-phosphatidyl-1D-myo-inositol (1-16:1, 2-16:1) transport, ER membrane-cell envelope | 1-phosphatidyl-1D-myo-inositol (1-16:1, 2-16:1) [endoplasmic reticulum membrane] -> 1-phosphatidyl-1D-myo-inositol (1-16:1, 2-16:1) [cell envelope] | several | - | - | -
1-phosphatidyl-1D-myo-inositol (1-16:1, 2-16:1) transport, ER membrane-cell envelope (reversible) | 1-phosphatidyl-1D-myo-inositol (1-16:1, 2-16:1) [cell envelope] -> 1-phosphatidyl-1D-myo-inositol (1-16:1, 2-16:1) [endoplasmic reticulum membrane] | several | - | - | -
1-phosphatidyl-1D-myo-inositol (1-16:1, 2-16:1) transport, ER membrane-nucleus | 1-phosphatidyl-1D-myo-inositol (1-16:1, 2-16:1) [endoplasmic reticulum membrane] -> 1-phosphatidyl-1D-myo-inositol (1-16:1, 2-16:1) [nucleus] | several | - | - | -
1-phosphatidyl-1D-myo-inositol (1-16:1, 2-16:1) transport, ER membrane-nucleus (reversible) | 1-phosphatidyl-1D-myo-inositol (1-16:1, 2-16:1) [nucleus] -> 1-phosphatidyl-1D-myo-inositol (1-16:1, 2-16:1) [endoplasmic reticulum membrane] | several | - | - | -
1-phosphatidyl-1D-myo-inositol (1-16:1, 2-16:1) transport, cytoplasm-ER membrane (reversible) | 1-phosphatidyl-1D-myo-inositol (1-16:1, 2-16:1) [endoplasmic reticulum membrane] -> 1-phosphatidyl-1D-myo-inositol (1-16:1, 2-16:1) [cytoplasm] | several | - | - | -
1-phosphatidyl-1D-myo-inositol (1-18:1, 2-16:1) transport, cytoplasm-ER membrane | 1-phosphatidyl-1D-myo-inositol (1-18:1, 2-16:1) [cytoplasm] -> 1-phosphatidyl-1D-myo-inositol (1-18:1, 2-16:1) [endoplasmic reticulum membrane] | several | - | - | -
1-phosphatidyl-1D-myo-inositol (1-18:1, 2-16:1) transport, ER membrane-Golgi membrane | 1-phosphatidyl-1D-myo-inositol (1-18:1, 2-16:1) [endoplasmic reticulum membrane] -> 1-phosphatidyl-1D-myo-inositol (1-18:1, 2-16:1) [Golgi membrane] | several | - | - | -
1-phosphatidyl-1D-myo-inositol (1-18:1, 2-16:1) transport, ER membrane-Golgi membrane (reversible) | 1-phosphatidyl-1D-myo-inositol (1-18:1, 2-16:1) [Golgi membrane] -> 1-phosphatidyl-1D-myo-inositol (1-18:1, 2-16:1) [endoplasmic reticulum membrane] | several | - | - | -
1-phosphatidyl-1D-myo-inositol (1-18:1, 2-16:1) transport, ER membrane-vacuolar membrane | 1-phosphatidyl-1D-myo-inositol (1-18:1, 2-16:1) [endoplasmic reticulum membrane] -> 1-phosphatidyl-1D-myo-inositol (1-18:1, 2-16:1) [vacuolar membrane] | several | - | - | -
1-phosphatidyl-1D-myo-inositol (1-18:1, 2-16:1) transport, ER membrane-vacuolar membrane (reversible) | 1-phosphatidyl-1D-myo-inositol (1-18:1, 2-16:1) [vacuolar membrane] -> 1-phosphatidyl-1D-myo-inositol (1-18:1, 2-16:1) [endoplasmic reticulum membrane] | several | - | - | -
1-phosphatidyl-1D-myo-inositol (1-18:1, 2-16:1) transport, ER membrane-cell envelope | 1-phosphatidyl-1D-myo-inositol (1-18:1, 2-16:1) [endoplasmic reticulum membrane] -> 1-phosphatidyl-1D-myo-inositol (1-18:1, 2-16:1) [cell envelope] | several | - | - | -
1-phosphatidyl-1D-myo-inositol (1-18:1, 2-16:1) transport, ER membrane-cell envelope (reversible) | 1-phosphatidyl-1D-myo-inositol (1-18:1, 2-16:1) [cell envelope] -> 1-phosphatidyl-1D-myo-inositol (1-18:1, 2-16:1) [endoplasmic reticulum membrane] | several | - | - | -
1-phosphatidyl-1D-myo-inositol (1-18:1, 2-16:1) transport, ER membrane-nucleus | 1-phosphatidyl-1D-myo-inositol (1-18:1, 2-16:1) [endoplasmic reticulum membrane] -> 1-phosphatidyl-1D-myo-inositol (1-18:1, 2-16:1) [nucleus] | several | - | - | -
1-phosphatidyl-1D-myo-inositol (1-18:1, 2-16:1) transport, ER membrane-nucleus (reversible) | 1-phosphatidyl-1D-myo-inositol (1-18:1, 2-16:1) [nucleus] -> 1-phosphatidyl-1D-myo-inositol (1-18:1, 2-16:1) [endoplasmic reticulum membrane] | several | - | - | -
1-phosphatidyl-1D-myo-inositol (1-18:1, 2-16:1) transport, cytoplasm-ER membrane (reversible) | 1-phosphatidyl-1D-myo-inositol (1-18:1, 2-16:1) [endoplasmic reticulum membrane] -> 1-phosphatidyl-1D-myo-inositol (1-18:1, 2-16:1) [cytoplasm] | several | - | - | -
1-phosphatidyl-1D-myo-inositol (1-16:0, 2-18:1) transport, cytoplasm-ER membrane | 1-phosphatidyl-1D-myo-inositol (1-16:0, 2-18:1) [cytoplasm] -> 1-phosphatidyl-1D-myo-inositol (1-16:0, 2-18:1) [endoplasmic reticulum membrane] | several | - | - | -
1-phosphatidyl-1D-myo-inositol (1-16:0, 2-18:1) transport, ER membrane-Golgi membrane | 1-phosphatidyl-1D-myo-inositol (1-16:0, 2-18:1) [endoplasmic reticulum membrane] -> 1-phosphatidyl-1D-myo-inositol (1-16:0, 2-18:1) [Golgi membrane] | several | - | - | -
1-phosphatidyl-1D-myo-inositol (1-16:0, 2-18:1) transport, ER membrane-Golgi membrane (reversible) | 1-phosphatidyl-1D-myo-inositol (1-16:0, 2-18:1) [Golgi membrane] -> 1-phosphatidyl-1D-myo-inositol (1-16:0, 2-18:1) [endoplasmic reticulum membrane] | several | - | - | -
1-phosphatidyl-1D-myo-inositol (1-16:0, 2-18:1) transport, ER membrane-vacuolar membrane | 1-phosphatidyl-1D-myo-inositol (1-16:0, 2-18:1) [endoplasmic reticulum membrane] -> 1-phosphatidyl-1D-myo-inositol (1-16:0, 2-18:1) [vacuolar membrane] | several | - | - | -
1-phosphatidyl-1D-myo-inositol (1-16:0, 2-18:1) transport, ER membrane-vacuolar membrane (reversible) | 1-phosphatidyl-1D-myo-inositol (1-16:0, 2-18:1) [vacuolar membrane] -> 1-phosphatidyl-1D-myo-inositol (1-16:0, 2-18:1) [endoplasmic reticulum membrane] | several | - | - | -